Organism: Caldimicrobium thiodismutans. Proteins placed by automatic annotation (unreviewed entries).

Sub-pathway: S-adenosyl-L-methionine from L-methionine
Step 1 of 1: methionine adenosyltransferase (EC 2.5.1.6). Genes: metK (THC_0401, A0A0U4W0X1)
  L-methionine + ATP + H2O = S-adenosyl-L-methionine + phosphate + diphosphate [RHEA:21080]

Pathway: S-adenosyl-L-methionine biosynthesis (amino-acid biosynthesis) in Caldimicrobium thiodismutans.
